Gut microbiome atlas model msp_0418: Carbon fixation in photosynthetic organisms
Organism: unclassified Gemmiger (metagenomic species pangenome msp_0418)
3 reactions.
The model file names no subsystems; reactions are grouped by the subsystem or pathway that their identifiers have in BiGG, VMH, KEGG or MetaCyc, so a group may be only a fragment of its pathway.

reaction | equation | compartment | EC | gene rule | PMID
rxn00548: D-Fructose-6-phosphate D-erythrose-4-phosphate-lyase | Phosphate + H+ + D-fructose-6-phosphate => H2O + Acetylphosphate + D-Erythrose4-phosphate | cytosol | 4.1.2.9, 4.1.2.22 | - | -
rxn00785: D-Fructose 6-phosphate:D-glyceraldehyde-3-phosphate glycolaldehyde | D-fructose-6-phosphate + Glyceraldehyde3-phosphate <=> D-Xylulose5-phosphate + D-Erythrose4-phosphate | cytosol | 2.2.1.1 | - | -
rxn01334: Sedoheptulose 1,7-bisphosphate D-glyceraldehyde-3-phosphate-lyase | Sedoheptulose 1,7-bisphosphate <=> Glycerone-phosphate + D-Erythrose4-phosphate | cytosol | 4.1.2.13 | - | -